DNA damage response > DNA repair polymerase activities > DNA polymerase (REV1)
Aegilops tauschii, MapMan bin assignment (PLAZA 5.0)

Identifier: 14.2.5
Parent bin: DNA damage response > DNA repair polymerase activities

Genes assigned to this bin (1):
- AET7Gv21052600
